AGORA2 Clostridium bolteae ATCC BAA 613: Glutamate metabolism
Organism: Clostridium bolteae ATCC BAA 613
8 reactions and 21 genes.

- 2-Oxoglutarate + D-alanine ⇌ D-Glutamate + Pyruvate in the cytosol. D-alanine transaminase (EC 2.6.1.21), encoded by 411902.9.peg.1219.
- D-Glutamate ⇌ L-glutamate in the cytosol. glutamate racemase (EC 5.1.1.3), encoded by 411902.9.3675.peg.
- ATP + L-glutamate + Ammonium → ADP + L-glutamine + H+ + phosphate in the cytosol. Glutamine Synthetase (EC 6.3.1.2), encoded by 411902.9.2451_19.peg or 411902.9.2528_18.peg.
- 2 L-glutamate + NADP+ ⇌ 2-Oxoglutarate + L-glutamine + H+ + NADPH in the cytosol. L-Glutamate:NADP+ oxidoreductase (transaminating) (EC 1.4.1.13), encoded by (411902.9.peg.1205 and 411902.9.peg.2733) or (411902.9.peg.1205 and 411902.9.peg.3131) or (411902.9.peg.1205 and 411902.9.peg.4342) or (411902.9.peg.1205 and 411902.9.peg.5054 and 411902.9.peg.5055) or (411902.9.peg.2697 and 411902.9.peg.2733) or (411902.9.peg.2697 and 411902.9.peg.2733 and 411902.9.peg.3131 and 411902.9.peg.4342 and 411902.9.peg.5054 and 411902.9.peg.5055) or (411902.9.peg.2697 and 411902.9.peg.3131) or (411902.9.peg.2697 and 411902.9.peg.4342).
- L-glutamate + H2O + NADP+ ⇌ 2-Oxoglutarate + H+ + NADPH + Ammonium in the cytosol. glutamate dehydrogenase (NADP) (EC 1.4.1.4), encoded by 411902.9.2349.peg or 411902.9.3685.peg or 411902.9.5464_8.peg or 411902.9.993.peg.
- 2-Oxoglutarate + L-glutamine + H+ + NADH → 2 L-glutamate + NAD+ in the cytosol. glutamate synthase (NADH2) (EC 1.4.1.13), encoded by 411902.9.1205_1.peg or 411902.9.2733_2.peg or 411902.9.3131_2.peg or 411902.9.4342_2.peg or 411902.9.5054_2.peg or 411902.9.5055_1.peg.
- L-glutamate + H2O + NAD+ → 2-Oxoglutarate + H+ + NADH + Ammonium in the cytosol. glutamate dehydrogenase (NAD) (EC 1.4.1.4), encoded by 411902.9.2349.peg or 411902.9.3685.peg or 411902.9.993.peg.
- 2-Oxoglutarate + L-glutamine + H+ + NADPH → 2 L-glutamate + NADP+ in the cytosol. glutamate synthase (NADPH) (EC 1.4.1.13), encoded by (411902.9.peg.1205 or 411902.9.peg.5055) and (411902.9.peg.2697 or 411902.9.peg.2733 or 411902.9.peg.3131 or 411902.9.peg.4342 or 411902.9.peg.5054).